Organism: Pedobacter puniceus. Proteins placed by automatic annotation (unreviewed entries).

Sub-pathway: L-homocysteine from O-succinyl-L-homoserine
Step 1 of 1. Genes: metZ (GJJ64_13595, A0A7K0FT17)
  O-succinyl-L-homoserine + hydrogen sulfide = L-homocysteine + succinate [RHEA:27826]

Sub-pathway: L-homoserine from L-aspartate
Step 1 of 3: aspartate kinase (EC 2.7.2.4). Genes: GJJ64_04775 (A0A7K0FML7), GJJ64_16245 (A0A7K0FUC9)
  L-aspartate + ATP = 4-phospho-L-aspartate + ADP [RHEA:23776]
Step 1 of 3: aspartate kinase (EC 2.7.2.4); homoserine dehydrogenase (EC 1.1.1.3). Genes: thrA (GJJ64_08750, A0A7K0FMX6)
  L-aspartate + ATP = 4-phospho-L-aspartate + ADP [RHEA:23776]
  L-homoserine + NAD(+) = L-aspartate 4-semialdehyde + NADH + H(+) [RHEA:15757]
  L-homoserine + NADP(+) = L-aspartate 4-semialdehyde + NADPH + H(+) [RHEA:15761]
Step 2 of 3: aspartate-semialdehyde dehydrogenase (EC 1.2.1.11). Genes: asd (GJJ64_12165, A0A7K0FPQ7)
  L-aspartate 4-semialdehyde + phosphate + NADP(+) = 4-phospho-L-aspartate + NADPH + H(+) [RHEA:24284]

Sub-pathway: L-methionine from L-homocysteine (MetH route)
Step 1 of 1: methionine synthase (EC 2.1.1.13). Genes: metH (GJJ64_11430, A0A7K0FRU0)
  (6S)-5-methyl-5,6,7,8-tetrahydrofolate + L-homocysteine = (6S)-5,6,7,8-tetrahydrofolate + L-methionine [RHEA:11172]

Sub-pathway: O-acetyl-L-homoserine from L-homoserine
Step 1 of 1: homoserine O-acetyltransferase (EC 2.3.1.31). Genes: metA (GJJ64_09175, A0A7K0FQM2), metX (GJJ64_16170, A0A7K0FSJ8)
  L-homoserine + acetyl-CoA = O-acetyl-L-homoserine + CoA [RHEA:13701]

Pathway: L-methionine biosynthesis via de novo pathway (amino-acid biosynthesis) in Pedobacter puniceus.
